Pathway: Propanoate metabolism - Thermosulfuriphilus ammonigenes
KEGG pathway tav00640
Organism: Thermosulfuriphilus ammonigenes (Prokaryotes > Bacteria > Thermodesulfobacteriota > Thermosulfuriphilus)
The steps and any description are KEGG's general ones. This genome's genes are matched to them by orthology.
Class: Metabolism > Carbohydrate metabolism

Reactions
- (Z)-But-2-ene-1,2,3-tricarboxylate <=> (2S,3R)-3-Hydroxybutane-1,2,3-tricarboxylate. (2S,3R)-3-Hydroxybutane-1,2,3-tricarboxylate <=> (Z)-But-2-ene-1,2,3-tricarboxylate + H2O (R04425, EC 4.2.1.99). Catalysed by aconitate hydratase A / 2-methylisocitrate dehydratase: G4V39_09360.
- Propanoyl-CoA <=> Propionyladenylate. Propionyladenylate + CoA <=> AMP + Propanoyl-CoA (R00926, EC 6.2.1.1). Catalysed by acetyl-CoA synthetase: acs (G4V39_02535).
- Propionyladenylate <=> Propanoate. ATP + Propanoate <=> Diphosphate + Propionyladenylate (R01354, EC 6.2.1.1). Catalysed by acetyl-CoA synthetase: acs.
- Propanoate <=> Propanoyl-CoA. ATP + Propanoate + CoA <=> ADP + Orthophosphate + Propanoyl-CoA (R00920, EC 6.2.1.13). Catalysed by acetate---CoA ligase (ADP-forming): G4V39_05930.
- Propanoyl-CoA => 2-Oxobutanoate. 2 Oxidized ferredoxin + 2-Oxobutanoate + CoA <=> 2 Reduced ferredoxin + Propanoyl-CoA + CO2 + 2 H+ (R01199, EC 1.2.7.1). Catalysed by pyruvate ferredoxin oxidoreductase alpha subunit: porA (G4V39_08380); pyruvate ferredoxin oxidoreductase beta subunit: G4V39_08385; pyruvate ferredoxin oxidoreductase delta subunit: G4V39_08375; pyruvate ferredoxin oxidoreductase gamma subunit: G4V39_08370.
- Acetyl-CoA => Malonyl-CoA. ATP + Acetyl-CoA + HCO3- <=> ADP + Orthophosphate + Malonyl-CoA (R00742, EC 6.4.1.2). Catalysed by acetyl-CoA carboxylase carboxyl transferase subunit alpha: G4V39_01005.
